Organism: Brassica napus
Source: MapMan bin assignment (PLAZA 5.0)

Genes assigned to this bin (4):
A01p00780, C01p00890, C07p62810, A03p65840

MapMan bin: Protein biosynthesis > organelle machinery > mitochondrial ribosome > large ribosomal subunit proteome > component mtRPL23
Identifier: 17.7.1.1.22
Parent bin: Protein biosynthesis > organelle machinery > mitochondrial ribosome > large ribosomal subunit proteome
